Carbon fixation in photosynthetic organisms - Achromobacter seleniivolatilans
KEGG pathway asel00710
Organism: Achromobacter seleniivolatilans (Prokaryotes > Bacteria > Betaproteobacteria > Achromobacter)
Genes are placed on KEGG's reference pathway by orthology. The organism may not use every step.
Class: Metabolism > Energy metabolism

CAM (Crassulacean acid metabolism), dark (module M00168, complete in this genome)
1. Phosphoenolpyruvate + CO2 => Oxaloacetate. Orthophosphate + Oxaloacetate <=> H2O + Phosphoenolpyruvate + CO2 (R00345, EC 4.1.1.31). Catalysed by phosphoenolpyruvate carboxylase: ppc (RAS12_25040).
2. Oxaloacetate => (S)-Malate. (S)-Malate + NAD+ <=> Oxaloacetate + NADH + H+ (R00342, EC 1.1.1.37). Catalysed by malate dehydrogenase: RAS12_14990.

Reductive pentose phosphate cycle (Calvin cycle) (module M00165, partly present)
1. CO2 + D-Ribulose 1,5-bisphosphate => 3-Phospho-D-glycerate. Reaction R00024. No gene is listed for this step.
2. 3-Phospho-D-glycerate => 3-Phospho-D-glyceroyl phosphate. ATP + 3-Phospho-D-glycerate <=> ADP + 3-Phospho-D-glyceroyl phosphate (R01512, EC 2.7.2.3). Catalysed by phosphoglycerate kinase: RAS12_28785.
3. 3-Phospho-D-glyceroyl phosphate => D-Glyceraldehyde 3-phosphate. D-Glyceraldehyde 3-phosphate + Orthophosphate + NAD+ <=> 3-Phospho-D-glyceroyl phosphate + NADH + H+ (R01061, EC 1.2.1.12). Catalysed by glyceraldehyde 3-phosphate dehydrogenase (phosphorylating): gap (RAS12_28780).
4. D-Glyceraldehyde 3-phosphate <=> Glycerone phosphate (R01015, EC 5.3.1.1). Catalysed by triosephosphate isomerase (TIM): tpiA (RAS12_16210).
5. D-Glyceraldehyde 3-phosphate + Glycerone phosphate => D-Fructose 1,6-bisphosphate. D-Fructose 1,6-bisphosphate <=> Glycerone phosphate + D-Glyceraldehyde 3-phosphate (R01068, EC 4.1.2.13). Catalysed by fructose-bisphosphate aldolase, class II: fba (RAS12_29045).
6. D-Fructose 1,6-bisphosphate => D-Fructose 6-phosphate. D-Fructose 1,6-bisphosphate + H2O <=> D-Fructose 6-phosphate + Orthophosphate (R00762, EC 3.1.3.11). Catalysed by fructose-1,6-bisphosphatase I: RAS12_13710.
7. D-Fructose 6-phosphate + D-Glyceraldehyde 3-phosphate <=> D-Erythrose 4-phosphate + D-Xylulose 5-phosphate (R01067, EC 2.2.1.1). Catalysed by transketolase: tkt (RAS12_28775), RAS12_29730, RAS12_29735.
8. D-Erythrose 4-phosphate + Glycerone phosphate => Sedoheptulose 1,7-bisphosphate. Sedoheptulose 1,7-bisphosphate <=> Glycerone phosphate + D-Erythrose 4-phosphate (R01829, EC 4.1.2.13). Catalysed by fructose-bisphosphate aldolase, class II: fba.
9. From the product of step 7: D-Erythrose 4-phosphate + D-Fructose 6-phosphate => Sedoheptulose 7-phosphate + D-Glyceraldehyde 3-phosphate. Sedoheptulose 7-phosphate + D-Glyceraldehyde 3-phosphate <=> D-Erythrose 4-phosphate + D-Fructose 6-phosphate (R08575, EC 2.2.1.2). Catalysed by transaldolase: tal (RAS12_29385).
10. From the product of step 8: Sedoheptulose 1,7-bisphosphate => Sedoheptulose 7-phosphate. Reaction R01845. No gene is listed for this step.
11. Sedoheptulose 7-phosphate + D-Glyceraldehyde 3-phosphate <=> D-Ribose 5-phosphate + D-Xylulose 5-phosphate (R01641, EC 2.2.1.1). Catalysed by transketolase: tkt, RAS12_29730, RAS12_29735.
12. D-Ribose 5-phosphate <=> D-Ribulose 5-phosphate (R01056, EC 5.3.1.6). Catalysed by ribose 5-phosphate isomerase A: rpiA (RAS12_12865).
13. From the product of step 11: D-Xylulose 5-phosphate => D-Ribulose 5-phosphate. D-Ribulose 5-phosphate <=> D-Xylulose 5-phosphate (R01529, EC 5.1.3.1). Catalysed by ribulose-phosphate 3-epimerase: rpe (RAS12_23810).
14. D-Ribulose 5-phosphate => D-Ribulose 1,5-bisphosphate. Reaction R01523. No gene is listed for this step.

Further reactions
(S)-Malate <=> Pyruvate + CO2. (S)-Malate + NADP+ <=> Pyruvate + CO2 + NADPH + H+ (R00216, EC 1.1.1.40). Catalysed by malate dehydrogenase (oxaloacetate-decarboxylating)(NADP+): RAS12_14920, RAS12_28050, RAS12_28750.

Modules complete in this genome
CAM (Crassulacean acid metabolism), dark (M00168)
